MapMan bin: Cell cycle organisation > mitosis and meiosis > meiotic recombination > meiotic double strand break processing
Species: Actinidia chinensis
Database: MapMan bin assignment (PLAZA 5.0)
Identifier: 13.3.5.3
Parent bin: Cell cycle organisation > mitosis and meiosis > meiotic recombination
Child terms with annotated genes: Cell cycle organisation > mitosis and meiosis > meiotic recombination > meiotic double strand break processing > MRE11-RAD50-NBS1 (MRN) complex (5); Cell cycle organisation > mitosis and meiosis > meiotic recombination > meiotic double strand break processing > regulatory protein for RAD50 nuclear import (PHS1) (2); Cell cycle organisation > mitosis and meiosis > meiotic recombination > meiotic double strand break processing > ssDNA endonuclease (COM1/SAE2) (1)

Cell cycle organisation > mitosis and meiosis > meiotic recombination > meiotic double strand break processing > MRE11-RAD50-NBS1 (MRN) complex (5):
- Actinidia11455
- Actinidia11457
- Actinidia22879
- Actinidia28996
- Actinidia35283

Cell cycle organisation > mitosis and meiosis > meiotic recombination > meiotic double strand break processing > regulatory protein for RAD50 nuclear import (PHS1) (2):
- Actinidia27800
- Actinidia08143

Cell cycle organisation > mitosis and meiosis > meiotic recombination > meiotic double strand break processing > ssDNA endonuclease (COM1/SAE2) (1):
Actinidia20679
